Glutathione metabolism in Hyphococcus luteus

Class: Sulfur metabolism. Proteins placed by automatic annotation (unreviewed entries).

Member: glutathione gamma-glutamate hydrolase (EC 3.4.19.13); gamma-glutamyltransferase (EC 2.3.2.2). Genes: ggt (CW354_14385, A0A2S7K2G9)
  glutathione + H2O = L-cysteinylglycine + L-glutamate [RHEA:28807]
  an S-substituted glutathione + H2O = an S-substituted L-cysteinylglycine + L-glutamate [RHEA:59468]
  an N-terminal (5-L-glutamyl)-[peptide] + an alpha-amino acid = 5-L-glutamyl amino acid + an N-terminal L-alpha-aminoacyl-[peptide] [RHEA:23904]
Member: glutathione gamma-glutamate hydrolase (EC 3.4.19.13); gamma-glutamyltransferase (EC 2.3.2.2). Genes: ggt (CW354_04455, A0A2S7K9X0)
  an S-substituted glutathione + H2O = an S-substituted L-cysteinylglycine + L-glutamate [RHEA:59468]
  an N-terminal (5-L-glutamyl)-[peptide] + an alpha-amino acid = 5-L-glutamyl amino acid + an N-terminal L-alpha-aminoacyl-[peptide] [RHEA:23904]
  glutathione + H2O = L-cysteinylglycine + L-glutamate [RHEA:28807]
Member: glutathione gamma-glutamate hydrolase (EC 3.4.19.13); gamma-glutamyltransferase (EC 2.3.2.2). Genes: ggt (CW354_07780, A0A2S7K8K8)
  an S-substituted glutathione + H2O = an S-substituted L-cysteinylglycine + L-glutamate [RHEA:59468]
  glutathione + H2O = L-cysteinylglycine + L-glutamate [RHEA:28807]
  an N-terminal (5-L-glutamyl)-[peptide] + an alpha-amino acid = 5-L-glutamyl amino acid + an N-terminal L-alpha-aminoacyl-[peptide] [RHEA:23904]
